Tetrahydrofolate interconversion in Paracoccus suum

Class: One-carbon metabolism. Proteins placed by automatic annotation (unreviewed entries).

Member: glycine hydroxymethyltransferase (EC 2.1.2.1); D-alanine 2-hydroxymethyltransferase (EC 2.1.2.7). Genes: glyA (DRW48_12880, A0A344PM48)
  (6R)-5,10-methylene-5,6,7,8-tetrahydrofolate + glycine + H2O = (6S)-5,6,7,8-tetrahydrofolate + L-serine [RHEA:15481]
  (6R)-5,10-methylene-5,6,7,8-tetrahydrofolate + D-alanine + H2O = 2-methylserine + (6S)-5,6,7,8-tetrahydrofolate [RHEA:10064]
Member: methylenetetrahydrofolate reductase (NADH) (EC 1.5.1.54); methylenetetrahydrofolate reductase [NAD(P)H] (EC 1.5.1.20). Genes: metF (DRW48_02665, A0A344PH81)
  (6S)-5-methyl-5,6,7,8-tetrahydrofolate + NAD(+) = (6R)-5,10-methylene-5,6,7,8-tetrahydrofolate + NADH + H(+) [RHEA:19821]
Member: methenyltetrahydrofolate cyclohydrolase (EC 3.5.4.9); methylenetetrahydrofolate dehydrogenase (NADP(+)) (EC 1.5.1.5). Genes: folD (DRW48_05105, A0A344PID7)
  (6R)-5,10-methenyltetrahydrofolate + H2O = (6R)-10-formyltetrahydrofolate + H(+) [RHEA:23700]
  (6R)-5,10-methylene-5,6,7,8-tetrahydrofolate + NADP(+) = (6R)-5,10-methenyltetrahydrofolate + NADPH [RHEA:22812]
